# Aminoacyl-tRNA biosynthesis - Bordetella holmesii ATCC 51541
KEGG pathway bho00970
Organism: Bordetella holmesii ATCC 51541 (Prokaryotes > Bacteria > Betaproteobacteria > Bordetella)
Genes are placed on KEGG's reference pathway by orthology. The organism may not use every step.
Class: Genetic Information Processing > Translation

Reactions
  L-Tyrosine => L-Tyrosyl-tRNA(Tyr). ATP + L-Tyrosine + tRNA(Tyr) <=> AMP + Diphosphate + L-Tyrosyl-tRNA(Tyr) (R02918, EC 6.1.1.1). Catalysed by tyrosyl-tRNA synthetase: tyrS (D560_2037).
  L-Alanine => L-Alanyl-tRNA. ATP + L-Alanine + tRNA(Ala) <=> AMP + Diphosphate + L-Alanyl-tRNA (R03038, EC 6.1.1.7). Catalysed by alanyl-tRNA synthetase: alaS (D560_0705).
  L-Arginine => L-Arginyl-tRNA(Arg). ATP + L-Arginine + tRNA(Arg) <=> AMP + Diphosphate + L-Arginyl-tRNA(Arg) (R03646, EC 6.1.1.19). Catalysed by arginyl-tRNA synthetase: argS (D560_1511).
  L-Asparaginyl-tRNA(Asn) => L-Aspartyl-tRNA(Asn). L-Asparaginyl-tRNA(Asn) + L-Glutamate + Orthophosphate + ADP <=> L-Aspartyl-tRNA(Asn) + L-Glutamine + ATP + H2O (R04212, EC 6.3.5.6). Catalysed by aspartyl-tRNA(Asn)/glutamyl-tRNA(Gln) amidotransferase subunit A: D560_1553, gatA (D560_1800); aspartyl-tRNA(Asn)/glutamyl-tRNA(Gln) amidotransferase subunit B: gatB (D560_1799); aspartyl-tRNA(Asn)/glutamyl-tRNA(Gln) amidotransferase subunit C: gatC (D560_1801).
  L-Cysteine => L-Cysteinyl-tRNA(Cys). ATP + L-Cysteine + tRNA(Cys) <=> AMP + Diphosphate + L-Cysteinyl-tRNA(Cys) (R03650, EC 6.1.1.16). Catalysed by cysteinyl-tRNA synthetase: cysS (D560_0067).
  L-Glutamine => Glutaminyl-tRNA. ATP + L-Glutamine + tRNA(Gln) <=> AMP + Diphosphate + Glutaminyl-tRNA (R03652, EC 6.1.1.18). Catalysed by glutaminyl-tRNA synthetase: glnS (D560_0319).
  Glutaminyl-tRNA => L-Glutamyl-tRNA(Gln). Glutaminyl-tRNA + L-Glutamate + Orthophosphate + ADP <=> L-Glutamyl-tRNA(Gln) + L-Glutamine + ATP + H2O (R03905, EC 6.3.5.7). Catalysed by aspartyl-tRNA(Asn)/glutamyl-tRNA(Gln) amidotransferase subunit A: D560_1553, gatA; aspartyl-tRNA(Asn)/glutamyl-tRNA(Gln) amidotransferase subunit B: gatB; aspartyl-tRNA(Asn)/glutamyl-tRNA(Gln) amidotransferase subunit C: gatC.
  Glycine => Glycyl-tRNA(Gly). ATP + Glycine + tRNA(Gly) <=> AMP + Diphosphate + Glycyl-tRNA(Gly) (R03654, EC 6.1.1.14). Catalysed by glycyl-tRNA synthetase alpha chain: glyQ (D560_1030); glycyl-tRNA synthetase beta chain: glyS (D560_1031).
  L-Histidine => L-Histidyl-tRNA(His). ATP + L-Histidine + tRNA(His) <=> AMP + Diphosphate + L-Histidyl-tRNA(His) (R03655, EC 6.1.1.21). Catalysed by histidyl-tRNA synthetase: hisS (D560_0694).
  L-Isoleucine => L-Isoleucyl-tRNA(Ile). ATP + L-Isoleucine + tRNA(Ile) <=> AMP + Diphosphate + L-Isoleucyl-tRNA(Ile) (R03656, EC 6.1.1.5). Catalysed by isoleucyl-tRNA synthetase: ileS (D560_3274).
  L-Leucine => L-Leucyl-tRNA. ATP + L-Leucine + tRNA(Leu) <=> AMP + Diphosphate + L-Leucyl-tRNA (R03657, EC 6.1.1.4). Catalysed by leucyl-tRNA synthetase: leuS (D560_0777).
  L-Lysine => L-Lysyl-tRNA. ATP + L-Lysine + tRNA(Lys) <=> AMP + Diphosphate + L-Lysyl-tRNA (R03658, EC 6.1.1.6). Catalysed by lysyl-tRNA synthetase, class II: lysS (D560_3924).
  L-Methionine => L-Methionyl-tRNA. ATP + L-Methionine + tRNA(Met) <=> AMP + Diphosphate + L-Methionyl-tRNA (R03659, EC 6.1.1.10). Catalysed by methionyl-tRNA synthetase: metG (D560_0522).
  L-Methionyl-tRNA + 10-Formyltetrahydrofolate <=> Tetrahydrofolate + N-Formylmethionyl-tRNA (R03940, EC 2.1.2.9). Catalysed by methionyl-tRNA formyltransferase: fmt (D560_1184).
  L-Phenylalanine => L-Phenylalanyl-tRNA(Phe). ATP + L-Phenylalanine + tRNA(Phe) <=> AMP + Diphosphate + L-Phenylalanyl-tRNA(Phe) (R03660, EC 6.1.1.20). Catalysed by phenylalanyl-tRNA synthetase alpha chain: pheS (D560_2752); phenylalanyl-tRNA synthetase beta chain: pheT (D560_2753).
  L-Proline => L-Prolyl-tRNA(Pro). ATP + L-Proline + tRNA(Pro) <=> AMP + Diphosphate + L-Prolyl-tRNA(Pro) (R03661, EC 6.1.1.15). Catalysed by prolyl-tRNA synthetase: proS (D560_2128).
  L-Serine => L-Seryl-tRNA(Ser). ATP + L-Serine + tRNA(Ser) <=> AMP + Diphosphate + L-Seryl-tRNA(Ser) (R03662, EC 6.1.1.11). Catalysed by seryl-tRNA synthetase: serS (D560_0198).
  L-Threonine => L-Threonyl-tRNA(Thr). ATP + L-Threonine + tRNA(Thr) <=> AMP + Diphosphate + L-Threonyl-tRNA(Thr) (R03663, EC 6.1.1.3). Catalysed by threonyl-tRNA synthetase: thrS (D560_3246).
  L-Tryptophan => L-Tryptophanyl-tRNA(Trp). ATP + L-Tryptophan + tRNA(Trp) <=> AMP + Diphosphate + L-Tryptophanyl-tRNA(Trp) (R03664, EC 6.1.1.2). Catalysed by tryptophanyl-tRNA synthetase: trpS (D560_2428).
  L-Valine => L-Valyl-tRNA(Val). ATP + L-Valine + tRNA(Val) <=> AMP + Diphosphate + L-Valyl-tRNA(Val) (R03665, EC 6.1.1.9). Catalysed by valyl-tRNA synthetase: valS (D560_0699).
  L-Aspartate => L-Aspartyl-tRNA(Asp). tRNA(Asp) + L-Aspartate + ATP <=> L-Aspartyl-tRNA(Asp) + Diphosphate + AMP (R05577, EC 6.1.1.12). Catalysed by aspartyl-tRNA synthetase: aspS (D560_1307).
  L-Glutamate => L-Glutamyl-tRNA(Glu). tRNA(Glu) + L-Glutamate + ATP <=> L-Glutamyl-tRNA(Glu) + Diphosphate + AMP (R05578, EC 6.1.1.17). Catalysed by glutamyl-tRNA synthetase: gltX (D560_2004).
  L-Serine => L-Seryl-tRNA(Sec). ATP + L-Serine + tRNA(Sec) <=> AMP + Diphosphate + L-Seryl-tRNA(Sec) (R08218, EC 6.1.1.11). Catalysed by seryl-tRNA synthetase: serS.
  L-Seryl-tRNA(Sec) => L-Selenocysteinyl-tRNA(Sec). L-Seryl-tRNA(Sec) + Selenophosphoric acid <=> L-Selenocysteinyl-tRNA(Sec) + Orthophosphate (R08219, EC 2.9.1.1). Catalysed by L-seryl-tRNA(Ser) seleniumtransferase: selA (D560_1717).

Other genes on the map
  D560_0002: tRNA-Ala [K14218]
  D560_0794: tRNA-Ala [K14218]
  D560_2151: tRNA-Ala [K14218]
  D560_3003: tRNA-Ala [K14218]
  D560_3011: tRNA-Ala [K14218]
  D560_3298: tRNA-Ala [K14218]
  D560_0046: tRNA-Arg [K14219]
  D560_0052: tRNA-Arg [K14219]
  D560_1783: tRNA-Arg [K14219]
  D560_3094: tRNA-Arg [K14219]
  D560_0118: tRNA-Arg [K14219]
  D560_1552: tRNA-Asn [K14220]
  D560_2927: tRNA-Asn [K14220]
  D560_3001: tRNA-Asp [K14221]
  D560_3013: tRNA-Asp [K14221]
  D560_0266: tRNA-Cys [K14222]
  D560_0444: tRNA-Gln [K14223]
  D560_3002: tRNA-Glu [K14224]
  D560_3012: tRNA-Glu [K14224]
  D560_0246: tRNA-Gly [K14225]
  D560_0265: tRNA-Gly [K14225]
  D560_0594: tRNA-Gly [K14225]
  D560_1393: tRNA-Gly [K14225]
  D560_0110: tRNA-His [K14226]
  D560_0003: tRNA-Ile [K14227]
  D560_0795: tRNA-Ile [K14227]
  D560_2150: tRNA-Ile [K14227]
  D560_0151: tRNA-Leu [K14228]
  D560_2669: tRNA-Leu [K14228]
  D560_2671: tRNA-Leu [K14228]
  D560_3289: tRNA-Leu [K14228]
  D560_0628: tRNA-Leu [K14228]
  D560_0660: tRNA-Lys [K14229]
  D560_0633: tRNA-Lys [K14229]
  D560_2655: tRNA-Met [K14230]
  D560_2931: tRNA-Met [K14230]
  D560_3159: tRNA-Met [K14230]
  D560_1107: tRNA-Phe [K14231]
  D560_2760: tRNA-Pro [K14232]
  D560_1128: tRNA-Pro [K14232]
  D560_3146: tRNA-Pro [K14232]
  D560_2055: tRNA-Ser [K14233]
  D560_0166: tRNA-Ser [K14233]
  D560_0062: tRNA-Ser [K14233]
  D560_3388: tRNA-Ser [K14233]
  D560_2926: tRNA-Thr [K14234]
  D560_1554: tRNA-Thr [K14234]
  D560_1394: tRNA-Thr [K14234]
  D560_1396: tRNA-Trp [K14235]
  D560_1392: tRNA-Tyr [K14236]
  D560_2096: tRNA-Val [K14237]
  D560_2676: tRNA-Val [K14237]
  D560_3234: tRNA-Val [K14237]
  D560_1719: tRNA-Sec [K14238]
